Glycerophospholipid metabolism in Lactobacillus helveticus CIRM-BIA 953

Class: Membrane lipid metabolism. Proteins placed by automatic annotation (unreviewed entries).

Member: glycerol-3-phosphate dehydrogenase [NAD(P)(+)] (EC 1.1.1.94); glycerol-3-phosphate dehydrogenase (NAD(+)) (EC 1.1.1.8). Genes: gpsA (LHCIRMBIA953_01124, U4QA32)
  sn-glycerol 3-phosphate + NAD(+) = dihydroxyacetone phosphate + NADH + H(+) [RHEA:11092]
  sn-glycerol 3-phosphate + NADP(+) = dihydroxyacetone phosphate + NADPH + H(+) [RHEA:11096]
